One subsystem of Fruitfly-GEM, a genome-scale metabolic model of Drosophila melanogaster, version 2.1.0: 10 reactions and 17 genes.

1. L-tryptophan,tetrahydrobiopterin:oxygen oxidoreductase(5-hydroxylating), EC 1.14.16.4
   O2 + tetrahydrobiopterin + tryptophan -> 4alpha-hydroxytetrahydrobiopterin + 5-hydroxy-L-tryptophan  (cytosol)
   Genes: Trhn

2. 5-Hydroxy-L-tryptophan decarboxy-lyase, EC 4.1.1.28
   5-hydroxy-L-tryptophan + H+ -> CO2 + serotonin  (cytosol)
   Genes: Ddc
   Evidence: PMID 11513473

3. Pictet-Spengler condensation of serotonin with formaldehyde
   formaldehyde + serotonin -> 6-hydroxy-1,2,3,4-tetrahydro-beta-carboline + H2O  (cytosol)
   Evidence: PMID 8891913

4. 6-hydroxymelatonin-sulfate to 6-hydroxymelatonin conversion, EC 2.8.2.-
   6-hydroxymelatonin-sulfate + H+ <-> 6-hydroxymelatonin + sulfite  (cytosol)
   Genes: sfl or CG13937 or St2 or CG9550 or CG31637 or Hs2st or CG14024 or St1 or St3

5. formyl-N-acetyl-5-methoxykynurenamine decarboxylation
   2 formyl-N-acetyl-5-methoxykynurenamine + H2O2 -> CO2 + formate + H+ + 2 N-acetyl-5-methoxykynuramine  (cytosol)
   Evidence: PMID 12044950

6. cyclic-3-hydroxymelatonin hydrolysis
   cyclic-3-hydroxymelatonin + H2O <-> hydroxide + melatonin radical  (cytosol)
   Evidence: PMID 12044950

7. hydroxide to melatonin radical conversion
   hydroxide + melatonin <-> melatonin radical  (cytosol)
   Evidence: PMID 12044950

8. 5-Hydroxyindoleacetaldehyde:NAD+ oxidoreductase, EC 1.2.1.3
   5-hydroxyindoleacetaldehyde + H2O + NAD+ -> 5-hydroxyindoleacetate + 2 H+ + NADH  (cytosol)
   Genes: Aldh-III or Aldh or Aldh7A1
   Evidence: PMID 8155713, 8605195

9. 5-hydroxyindoleacetaldehyde:oxygen oxidoreductase, EC 1.2.3.1
   5-hydroxyindoleacetaldehyde + H2O + O2 -> 5-hydroxyindoleacetate + H+ + H2O2  (cytosol)
   Genes: ry
   Evidence: PMID 11569919, 16143537

10. alcohol dehydrogenase (5-hydroxyindoleacetaldehyde), EC 1.1.1.1
   5-hydroxyindoleacetaldehyde + H+ + NADPH <-> 5-hydroxytryptophol + NADP+  (cytosol)
   Genes: T3dh or Fdh
   Evidence: PMID 10336614

Subsystem: Serotonin and melatonin biosynthesis